A KEGG organism pathway
Organism: Spirosoma oryzicola (Prokaryotes > Bacteria > Bacteroidota > Spirosoma)
Derived from the reference map by orthology, which does not show that the pathway is active here.

[Reactions]
* Benzonitrile => Benzoate. Benzonitrile + 2 H2O <=> Benzoate + Ammonia (R05591, EC 3.5.5.1). Catalysed by nitrilase: LQ777_05925.
* Benzamide => Benzoate. Benzamide + H2O <=> Benzoate + Ammonia (R05590, EC 3.5.1.4). Catalysed by amidase: LQ777_21075.

This pathway is Aminobenzoate degradation - Spirosoma oryzicola.
KEGG pathway soq00627
Class: Metabolism > Xenobiotics biodegradation and metabolism
